Coenzyme metabolism > chlorophyll metabolism > chlorophyll biosynthesis > protochlorophyllide oxidoreductase (POR) activities > light-dependent POR
Solanum lycopersicum, MapMan bin assignment (MapMan store resource 539)

Identifier: 7.13.1.4.1
Parent bin: Coenzyme metabolism > chlorophyll metabolism > chlorophyll biosynthesis > protochlorophyllide oxidoreductase (POR) activities

Genes assigned to this bin (3):
- POR2 (protochlorophyllide reductase)
- POR (protochlorophyllide oxidoreductase)
- LOC101248079 (protochlorophyllide reductase)
